Organism: Oryza meridionalis
Source: OmeridionalisCyc enzyme list, placed on PMN pathways by enzyme name (computationally predicted pathway/genome database)
The source copy stores no step order; order and directions below are inferred from shared metabolites.

Steps:
1. GDP-β-L-gulose <=> GDP-α-D-mannose (EC 5.1.3)
   no enzyme is linked to this step in the database
2. GDP-α-D-mannose <=> GDP-β-L-galactose (EC 5.1.3.18)
   enzyme: GDP-D-mannose:GDP-L-gulose epimerase, encoded by OMERI11G15010, OMERI10G07440

Genes (2): OMERI11G15010, OMERI10G07440

Pathway name: GDP-L-galactose biosynthesis

Identifier: PWY-5115
Pathway class: GDP-sugar Biosynthesis
Linked pathways: GDP-α-D-mannose -> GDP-mannose biosynthesis; GDP-β-L-galactose -> L-ascorbate biosynthesis I (L-galactose pathway)
Evidence in the reference record: computational

Summary (from the reference record of this pathway):
General Information: GDP-L-galactose is a nucleotide-sugar that is used as biosynthetic precursor of L-galactosyl residues in polysaccharides and oligosaccharides in plants [PMID 15134748, 14991405]. The L-galactosyl residues of cell wall polysaccharides, as well as those of glycoproteins only represent relatively minor components of those compounds, which helps explain the relative scarcity of information available concerning their biosynthesis. Importantly, GDP-L-galactose is also used in L-ascorbate biosynthesis I (L-galactose pathway) in plants. Enzymatic steps: The key enzyme for the conversion of GDP-D-mannose to GDP-L-galactose is the bifunctional GDP-D-mannose 3",5"-epimerase (GME) which catalyzes the reversible, dual epimerization of GDP-D-mannose into both GDP-L-galactose and GDP-L-gulose [PMID 12954627, 16413588].
